Tryptophan metabolism - Agrococcus sp. SGAir0287
KEGG pathway agg00380
Organism: Agrococcus sp. SGAir0287 (Prokaryotes > Bacteria > Actinomycetota > Agrococcus)
The steps and any description are KEGG's general ones. This genome's genes are matched to them by orthology.
Class: Metabolism > Amino acid metabolism

## Reactions
* 3-Hydroxy-L-kynurenine => 3-Hydroxyanthranilate. 3-Hydroxy-L-kynurenine + H2O <=> 3-Hydroxyanthranilate + L-Alanine (R02668, EC 3.7.1.3). Catalysed by kynureninase: C1N71_02965.
* 3-Hydroxyanthranilate => Cinnavalininate. 2 3-Hydroxyanthranilate + 4 Oxygen <=> Cinnavalininate + 2 Superoxide + 2 Hydrogen peroxide + 2 H+ (R02670, EC 1.11.1.6). Catalysed by catalase: C1N71_00900.
* Indole-3-acetaldehyde => Indole-3-acetate. Indole-3-acetaldehyde + NAD+ + H2O <=> Indole-3-acetate + NADH + H+ (R02678, EC 1.2.1.3). Catalysed by aldehyde dehydrogenase (NAD+): C1N71_05465.
* (Indol-3-yl)acetamide => Indole-3-acetate. (Indol-3-yl)acetamide + H2O <=> Indole-3-acetate + Ammonia (R03096, EC 3.5.1.4). Catalysed by amidase: C1N71_08275, C1N71_10140.
* L-Formylkynurenine => Formylanthranilate. L-Formylkynurenine + H2O <=> Formylanthranilate + L-Alanine (R03936, EC 3.7.1.3). Catalysed by kynureninase: C1N71_02965.
* L-Kynurenine => Anthranilate. L-Kynurenine + H2O <=> Anthranilate + L-Alanine (R00987, EC 3.7.1.3). Catalysed by kynureninase: C1N71_02965.
* 2-Oxoadipate => Glutaryl-CoA. 2-Oxoadipate + CoA + NAD+ <=> Glutaryl-CoA + CO2 + NADH + H+ (R01933, EC 1.2.1.-). Catalysed by dihydrolipoyl dehydrogenase: lpdA (C1N71_08010).
* Glutaryl-CoA => Crotonoyl-CoA. Glutaryl-CoA + Electron-transferring flavoprotein <=> Crotonoyl-CoA + Reduced electron-transferring flavoprotein + CO2 (R02488, EC 1.3.8.6). Catalysed by glutaryl-CoA dehydrogenase: C1N71_00235, C1N71_03780.
* Crotonoyl-CoA => (S)-3-Hydroxybutanoyl-CoA. (S)-3-Hydroxybutanoyl-CoA <=> Crotonoyl-CoA + H2O (R03026, EC 4.2.1.17). Catalysed by enoyl-CoA hydratase: C1N71_02260.
* Acetoacetyl-CoA => Acetyl-CoA. 2 Acetyl-CoA <=> CoA + Acetoacetyl-CoA (R00238, EC 2.3.1.9). Catalysed by acetyl-CoA C-acetyltransferase: C1N71_08885.
* 5-Hydroxyindoleacetaldehyde => 5-Hydroxyindoleacetate. 5-Hydroxyindoleacetaldehyde + NAD+ + H2O <=> 5-Hydroxyindoleacetate + H+ + NADH (R04903, EC 1.2.1.3). Catalysed by aldehyde dehydrogenase (NAD+): C1N71_05465.
